A KEGG organism pathway
Organism: Paenilisteria weihenstephanensis (Prokaryotes > Bacteria > Bacilli > Paenilisteria)
Genes are placed on KEGG's reference pathway by orthology. The organism may not use every step.

Reaction sequence 1
1) Chorismate <=> Isochorismate (R01717, EC 5.4.4.2). Catalysed by menaquinone-specific isochorismate synthase: UE46_10320.
2) Isochorismate => 2-Succinyl-5-enolpyruvyl-6-hydroxy-3-cyclohexene-1-carboxylate. Isochorismate + 2-Oxoglutarate <=> 2-Succinyl-5-enolpyruvyl-6-hydroxy-3-cyclohexene-1-carboxylate + CO2 (R08165, EC 2.2.1.9). Catalysed by 2-succinyl-5-enolpyruvyl-6-hydroxy-3-cyclohexene-1-carboxylate synthase: UE46_10315.
3) 2-Succinyl-5-enolpyruvyl-6-hydroxy-3-cyclohexene-1-carboxylate => (1R,6R)-6-Hydroxy-2-succinylcyclohexa-2,4-diene-1-carboxylate. 2-Succinyl-5-enolpyruvyl-6-hydroxy-3-cyclohexene-1-carboxylate <=> (1R,6R)-6-Hydroxy-2-succinylcyclohexa-2,4-diene-1-carboxylate + Pyruvate (R08166, EC 4.2.99.20). Catalysed by 2-succinyl-6-hydroxy-2,4-cyclohexadiene-1-carboxylate synthase: UE46_10310.
4) (1R,6R)-6-Hydroxy-2-succinylcyclohexa-2,4-diene-1-carboxylate => 2-Succinylbenzoate. 2-Succinylbenzoate + H2O <=> (1R,6R)-6-Hydroxy-2-succinylcyclohexa-2,4-diene-1-carboxylate (R04031, EC 4.2.1.113). Catalysed by o-succinylbenzoate synthase: UE46_02540.
5) 2-Succinylbenzoate => 2-Succinylbenzoyl-CoA. ATP + 2-Succinylbenzoate + CoA <=> AMP + Diphosphate + 2-Succinylbenzoyl-CoA (R04030, EC 6.2.1.26). Catalysed by o-succinylbenzoate---CoA ligase: UE46_10300.
6) 2-Succinylbenzoyl-CoA <=> 1,4-Dihydroxy-2-naphthoyl-CoA. 2-Succinylbenzoyl-CoA <=> 1,4-Dihydroxy-2-naphthoyl-CoA + H2O (R07263, EC 4.1.3.36). Catalysed by naphthoate synthase: UE46_10305.
7) 1,4-Dihydroxy-2-naphthoyl-CoA => 1,4-Dihydroxy-2-naphthoate. 1,4-Dihydroxy-2-naphthoyl-CoA + H2O <=> 1,4-Dihydroxy-2-naphthoate + CoA (R07262, EC 3.1.2.28). Catalysed by 1,4-dihydroxy-2-naphthoyl-CoA hydrolase: UE46_02875.
8) 1,4-Dihydroxy-2-naphthoate + all-trans-Polyprenyl diphosphate => Demethylmenaquinol. all-trans-Polyprenyl diphosphate + 1,4-Dihydroxy-2-naphthoate <=> Demethylmenaquinol + Diphosphate + CO2 (R10757, EC 2.5.1.74). Catalysed by 1,4-dihydroxy-2-naphthoate polyprenyltransferase: UE46_10325.
9) Demethylmenaquinol => Menaquinol. Demethylmenaquinol + S-Adenosyl-L-methionine <=> Menaquinol + S-Adenosyl-L-homocysteine (R09736, EC 2.1.1.163). Catalysed by demethylmenaquinone methyltransferase / 2-methoxy-6-polyprenyl-1,4-benzoquinol methylase: UE46_06835.

Further reactions
2-Methoxy-6-all-trans-polyprenyl-1,4-benzoquinol => 5-Methoxy-2-methyl-3-(all-trans-polyprenyl)benzene-1,4-diol. S-Adenosyl-L-methionine + 2-Methoxy-6-all-trans-polyprenyl-1,4-benzoquinol <=> S-Adenosyl-L-homocysteine + 5-Methoxy-2-methyl-3-(all-trans-polyprenyl)benzene-1,4-diol (R09737, EC 2.1.1.201). Catalysed by demethylmenaquinone methyltransferase / 2-methoxy-6-polyprenyl-1,4-benzoquinol methylase: UE46_06835.
Phylloquinone => Phylloquinol. Phylloquinone + NADH + H+ <=> Phylloquinol + NAD+ (R03816, EC 1.6.5.2). Catalysed by NAD(P)H dehydrogenase (quinone): UE46_10045.
Menaquinone => Menaquinol. Menaquinone + H+ + NADH <=> Menaquinol + NAD+ (R02964, EC 1.6.5.2). Catalysed by NAD(P)H dehydrogenase (quinone): UE46_10045.
2-Polyprenyl-6-methoxy-1,4-benzoquinone + S-Adenosyl-L-methionine <=> 2-Polyprenyl-3-methyl-6-methoxy-1,4-benzoquinone + S-Adenosyl-L-homocysteine (R08774). Catalysed by demethylmenaquinone methyltransferase / 2-methoxy-6-polyprenyl-1,4-benzoquinol methylase: UE46_06835.

This pathway is Ubiquinone and other terpenoid-quinone biosynthesis - Paenilisteria weihenstephanensis.
KEGG pathway lwi00130
Class: Metabolism > Metabolism of cofactors and vitamins

Modules complete in this genome
Menaquinone biosynthesis, chorismate (+ polyprenyl-PP) => menaquinol (M00116)
